1,4-dimethylbenzene degradation to 4-methylbenzoate in Roseitalea porphyridii
Subsystem of Roseitalea-porphyridii (paromita98/RECONSTRUCTION-OF-GENOME-SCALE-METABOLIC-MODEL), a genome-scale metabolic model of Roseitalea porphyridii. It holds 14 reactions and 14 genes.

reaction | equation | compartment | EC | gene rule | PMID
rxn00957_c0: 4-hydroxybenzaldehyde:NAD+ oxidoreductase | H2O + NAD + p-Hydroxybenzaldehyde ⇌ 2 H+ + NADH + 4-Hydroxybenzoate | cytosol | 1.2.1.28 | NZ_CP036532_1_1265319_1264015 or NZ_CP036532_1_2249264_2247795 or NZ_CP036532_1_2905048_2906472 or NZ_CP036532_1_3247791_3246301 or NZ_CP036532_1_3283730_3282297 or NZ_CP036532_1_674088_675524 or NZ_CP036532_1_830646_829276 | -
rxn01293_c0: Aromatic alcohol:NAD+ oxidoreductase | NAD + Phenylcarbinol ⇌ H+ + NADH + Benzaldehyde | cytosol | 1.1.1.90 | - | -
rxn01032_c0: Benzaldehyde:NAD+ oxidoreductase | H2O + NAD + Benzaldehyde ⇌ 2 H+ + NADH + Benzoate | cytosol | 1.2.1.29 | NZ_CP036532_1_1265301_1263973 or NZ_CP036532_1_2038231_2039670 or NZ_CP036532_1_2249264_2247795 or NZ_CP036532_1_2905048_2906472 or NZ_CP036532_1_3283730_3282297 or NZ_CP036532_1_577726_579150 or NZ_CP036532_1_674097_675524 or NZ_CP036532_1_830646_829294 | -
rxn01597_c0: cyclohexanol:NAD+ oxidoreductase | H+ + NADH + Cyclohexanone ⇌ NAD + Hexalin | cytosol | 1.1.1.90 | - | -
rxn01902_c0: Phenylethylalcohol:NAD+ oxidoreductase | NAD + 2-phenylethanol ⇌ H+ + NADH + alpha-Tolualdehyde | cytosol | 1.1.1.1 | NZ_CP036532_1_1157772_1158878 | -
rxn02996_c0: 4-Hydroxyphenylethanol:NAD+ oxidoreductase | NAD + Tyrosol ⇌ H+ + NADH + 4-Hydroxyphenylacetaldehyde | cytosol | 1.1.1.1 | NZ_CP036532_1_1157772_1158878 | -
rxn03547_c0: p-Cumic alcohol:NAD+ oxidoreductase | NAD + p-Cumic alcohol ⇌ H+ + NADH + Cuminaldehyde | cytosol | 1.1.1.90 | - | -
rxn03594_c0: 4-Methylbenzyl alcohol:NAD+ oxidoreductase | NAD + 4-Tolylcarbinol ⇌ H+ + NADH + p-Tolualdehyde | cytosol | 1.1.1.90 | - | -
rxn03601_c0: p-Methylbenzaldehyde:NADP+ oxidoreductase | H2O + NADP + p-Tolualdehyde ⇌ 2 H+ + NADPH + Toluate | cytosol | 1.2.1.7 | NZ_CP036532_1_1265319_1264015 or NZ_CP036532_1_2249264_2247795 or NZ_CP036532_1_2905048_2906472 or NZ_CP036532_1_3110054_3108669 or NZ_CP036532_1_3283730_3282297 or NZ_CP036532_1_674088_675524 or NZ_CP036532_1_830646_829276 | -
rxn03649_c0: Benzyl alcohol dehydrogenase | NAD + 3-methylbenzylalcohol ⇌ H+ + NADH + m-Tolualdehyde | cytosol | 1.1.1.90 | - | -
rxn03935_c0: rxn03935 | H2O + NADP + m-Tolualdehyde ⇌ 2 H+ + NADPH + m-toluate | cytosol | 1.2.1.7 | NZ_CP036532_1_1265319_1264015 or NZ_CP036532_1_2249264_2247795 or NZ_CP036532_1_2905048_2906472 or NZ_CP036532_1_3110054_3108669 or NZ_CP036532_1_3283730_3282297 or NZ_CP036532_1_674088_675524 or NZ_CP036532_1_830646_829276 | -
rxn03650_c0: rxn03650 | NAD + 2-Methylbenzyl alcohol ⇌ H+ + NADH + o-Tolualdehyde | cytosol | 1.1.1.90 | - | -
rxn03934_c0: rxn03934 | H2O + NADP + o-Tolualdehyde ⇌ 2 H+ + NADPH + o-Toluate | cytosol | 1.2.1.7 | NZ_CP036532_1_1265319_1264015 or NZ_CP036532_1_2249264_2247795 or NZ_CP036532_1_2905048_2906472 or NZ_CP036532_1_3110054_3108669 or NZ_CP036532_1_3283730_3282297 or NZ_CP036532_1_674088_675524 or NZ_CP036532_1_830646_829276 | -
rxn07482_c0: 3-hydroxybenzaldehyde:NAD+ oxidoreductase | H2O + NAD + 3-Hydroxybenzaldehyde ⇌ 2 H+ + NADH + 3-Hydroxybenzoate | cytosol | 1.2.1.28 | NZ_CP036532_1_1265319_1264015 or NZ_CP036532_1_2249264_2247795 or NZ_CP036532_1_2905048_2906472 or NZ_CP036532_1_3247791_3246301 or NZ_CP036532_1_3283730_3282297 or NZ_CP036532_1_674088_675524 or NZ_CP036532_1_830646_829276 | -

Genes: NZ_CP036532_1_1265319_1264015, NZ_CP036532_1_2249264_2247795, NZ_CP036532_1_2905048_2906472, NZ_CP036532_1_3247791_3246301, NZ_CP036532_1_3283730_3282297, NZ_CP036532_1_674088_675524, NZ_CP036532_1_830646_829276, NZ_CP036532_1_1265301_1263973, NZ_CP036532_1_2038231_2039670, NZ_CP036532_1_577726_579150, NZ_CP036532_1_674097_675524, NZ_CP036532_1_830646_829294, NZ_CP036532_1_1157772_1158878, NZ_CP036532_1_3110054_3108669